Pentose and glucuronate interconversion in Mariniradius saccharolyticus AK6

Class: Carbohydrate metabolism. Proteins placed by automatic annotation (unreviewed entries).

Member: glucuronate isomerase (EC 5.3.1.12). Genes: uxaC (C943_01673, M7XBH4)
  D-glucuronate = D-fructuronate [RHEA:13049]
  aldehydo-D-galacturonate = keto-D-tagaturonate [RHEA:27702]
Member: mannonate dehydratase (EC 4.2.1.8). Genes: uxuA (C943_01675, M7X392)
  D-mannonate = 2-dehydro-3-deoxy-D-gluconate + H2O [RHEA:20097]
